Triacylglycerol biosynthesis in Pachysolen tannophilus NRRL Y-2460

Class: Glycerolipid metabolism. Proteins placed by automatic annotation (unreviewed entries).

Member: diacylglycerol O-acyltransferase (EC 2.3.1.20). Genes: PACTADRAFT_50802 (A0A1E4TT91)
  an acyl-CoA + a 1,2-diacyl-sn-glycerol = a triacyl-sn-glycerol + CoA [RHEA:10868]
